Aromatic amino acid biosynthesis in Egibacter rhizosphaerae EGI 80759

Genome GCF_004322855.1 (Actinomycetota); 18 of 23 orthologous groups present.

- AroG2, 3-deoxy-D-arabino-heptulosonate 7-phosphate (DAHP) synthase (COG3200; EC 2.5.1.54): ER308_RS00805 (WP_131153250.1, 472 aa)
- AroB, 3-dehydroquinate synthetase (COG0337; EC 4.2.3.4): ER308_RS19435 (WP_131156520.1, 361 aa)
- AroQ, 3-dehydroquinate dehydratase (COG0757; EC 4.2.1.10): ER308_RS19445 (WP_131156522.1, 168 aa)
- AroE, Shikimate 5-dehydrogenase (COG0169; EC 1.1.1.25): ER308_RS14510 (WP_131155645.1, 321 aa), ER308_RS19280 (WP_131156492.1, 270 aa)
- AroK, Shikimate kinase (COG0703; EC 2.7.1.71): ER308_RS19430 (WP_131156519.1, 232 aa)
- AroA, 5-enolpyruvylshikimate-3-phosphate synthase (COG0128; EC 2.5.1.19): ER308_RS19835 (WP_165492272.1, 439 aa)
- AroC, Chorismate synthase (COG0082; EC 4.2.3.5): ER308_RS19425 (WP_131156518.1, 430 aa)
- AroH, Chorismate mutase AroH (COG4401; EC 5.4.99.5): ER308_RS19825 (WP_131156585.1, 122 aa)
- PheA2, Prephenate dehydratase (COG0077; EC 4.2.1.51): ER308_RS09225 (WP_131154707.1, 341 aa)
- TyrA, Prephenate dehydrogenase (COG0287; EC 1.3.1.12): ER308_RS19830 (WP_131156586.1, 381 aa)
- TrpE, Anthranilate/para-aminobenzoate synthases component I (COG0147): ER308_RS00750 (WP_131153242.1, 468 aa), ER308_RS21085 (WP_131156794.1, 505 aa)
- PabA, Anthranilate/para-aminobenzoate synthase component II (glutamine amidotransferase) (COG0512): ER308_RS10735 (WP_131154984.1, 200 aa)
- TrpD, Anthranilate phosphoribosyltransferase glycosyltransferase domain (COG0547; EC 2.4.2.18): ER308_RS00615 (WP_131153219.1, 359 aa)
- TrpF, Phosphoribosylanthranilate isomerase (COG0135; EC 5.3.1.24): ER308_RS18255 (WP_165492238.1, 232 aa)
- TrpC, Indole-3-glycerol phosphate synthase (COG0134; EC 4.1.1.48): ER308_RS21065 (WP_165492296.1, 295 aa)
- TrpA, Tryptophan synthase alpha chain (COG0159; EC 4.2.1.20): ER308_RS21055 (WP_131156789.1, 301 aa)
- TrpB, Tryptophan synthase beta chain (COG0133; EC 4.2.1.20): ER308_RS21060 (WP_165492295.1, 426 aa)
- TrpB2, Predicted alternative tryptophan synthase beta-subunit (paralog of TrpB) (COG1350; EC 4.2.1.20): ER308_RS20225 (WP_131156656.1, 454 aa)
Not found in this genome: AroGA (COG2876), AroG1 (COG0722), AroD (COG0710), AroK2 (COG1685), PheA (COG1605)
